Nucleotide excision repair - Microbulbifer pacificus
KEGG pathway mpaf03420
Organism: Microbulbifer pacificus (Prokaryotes > Bacteria > other Gammaproteobacteria > Microbulbifer)
The steps and any description are KEGG's general ones. This genome's genes are matched to them by orthology.
Class: Genetic Information Processing > Replication and repair

Genes:
mfd (R5R33_17345): transcription-repair coupling factor [K03723; EC 5.6.2.4]
uvrA (R5R33_06165): excinuclease ABC subunit UvrA [K03701]
uvrB (R5R33_02260): excinuclease ABC subunit UvrB [K03702]
uvrC (R5R33_17695): excinuclease ABC subunit UvrC [K03703]
uvrD (R5R33_09755): DNA helicase II [K03657; EC 5.6.2.4]
R5R33_16850: ATP-dependent helicase [K03657; EC 5.6.2.4]
polA (R5R33_09220): DNA polymerase I [K02335; EC 2.7.7.7]
ligB (R5R33_12295): NAD-dependent DNA ligase LigB [K01972; EC 6.5.1.2]
ligA (R5R33_16535): NAD-dependent DNA ligase LigA [K01972; EC 6.5.1.2]
R5R33_00145: ATP-dependent DNA helicase [K10844; EC 5.6.2.3]
